Redox homeostasis > reactive carbonyl scavenging > oxylipin carbonyl degradation > plastidial alkenal/alkenone oxidoreductase (AOR)
Solanum lycopersicum, MapMan bin assignment (MapMan store resource 539)

Identifier: 10.7.1.2
Parent bin: Redox homeostasis > reactive carbonyl scavenging > oxylipin carbonyl degradation

Genes assigned to this bin (1):
- EO (2-methylene-furan-3-one reductase)
